Biotin biosynthesis in Vibrio ishigakensis

Class: Cofactor biosynthesis. Proteins placed by automatic annotation (unreviewed entries).

Sub-pathway: 7,8-diaminononanoate from 8-amino-7-oxononanoate (SAM route)
Step 1 of 1: adenosylmethionine--8-amino-7-oxononanoate transaminase (EC 2.6.1.62). Genes: bioA (JCM19231_4568, A0A0B8NRB2)
  (8S)-8-amino-7-oxononanoate + S-adenosyl-L-methionine = S-adenosyl-4-methylsulfanyl-2-oxobutanoate + (7R,8S)-7,8-diammoniononanoate [RHEA:16861]

Sub-pathway: biotin from 7,8-diaminononanoate
Step 1 of 2: dethiobiotin synthase (EC 6.3.3.3). Genes: bioD (JCM19231_4573, A0A0B8NRB7)
  (7R,8S)-7,8-diammoniononanoate + CO2 + ATP = (4R,5S)-dethiobiotin + ADP + phosphate + 3 H(+) [RHEA:15805]
Step 2 of 2: biotin synthase (EC 2.8.1.6). Genes: bioB (JCM19231_4569, A0A0B8NUN7)
  (4R,5S)-dethiobiotin + (sulfur carrier)-SH + 2 reduced [2Fe-2S]-[ferredoxin] + 2 S-adenosyl-L-methionine = (sulfur carrier)-H + biotin + 2 5'-deoxyadenosine + 2 L-methionine + 2 oxidized [2Fe-2S]-[ferredoxin] [RHEA:22060]

Not placed at a step:
Member: 8-amino-7-oxononanoate synthase (EC 2.3.1.47). Genes: JCM19231_4570 (A0A0B8NVS1)
  6-carboxyhexanoyl-[ACP] + L-alanine + H(+) = (8S)-8-amino-7-oxononanoate + holo-[ACP] + CO2 [RHEA:42288]
